Phenylpropanoid biosynthesis in Selaginella moellendorffii
Subsystem of Path2Models BMID000000141431, a genome-scale metabolic model of Selaginella moellendorffii. It holds 31 reactions and 66 genes.
The model assigns no subsystems; reactions are grouped by the KEGG pathway of their KEGG reaction, so a group may be only a fragment of its pathway. Arrows are two-way because the pipeline did not curate directions.

1. S-Adenosyl-L-methionine:caffeoyl-CoA 3-O-methyltransferase, EC 2.1.1.104
   H(+) + S-adenosyl-L-homocysteine + feruloyl-CoA <-> S-adenosyl-L-methionine + caffeoyl-CoA  (intracellular)
   Genes: LOC9657124 [SELMODRAFT_158563] or LOC9655281 [SELMODRAFT_266699]
   KEGG R01942

2. S-adenosyl-L-methionine:caffeoyl-CoA 3-O-methyltransferase, EC 2.1.1.104
   H(+) + S-adenosyl-L-homocysteine + sinapoyl-CoA(4-) <-> S-adenosyl-L-methionine + 5-hydroxy-feruloyl-CoA  (intracellular)
   Genes: LOC9657124 [SELMODRAFT_158563] or LOC9655281 [SELMODRAFT_266699]
   KEGG R06578

3. cinnamaldehyde:NADP+ oxidoreductase (CoA-cinnamoylating), EC 1.2.1.44
   H(+) + 5-hydroxy-feruloyl-CoA + NADPH <-> CoA + 5-hydroxy-coniferaldehyde + NADP(+)  (intracellular)
   Genes: LOC9628764 [SELMODRAFT_450549] or LOC9662292 [SELMODRAFT_450552]
   KEGG R06569

4. cinnamyl-alcohol:NADP+ oxidoreductase, EC 1.1.1.195
   H(+) + 5-hydroxy-coniferaldehyde + NADPH <-> 5-hydroxy-coniferyl-alcohol + NADP(+)  (intracellular)
   Genes: LOC9659600 [SELMODRAFT_450958]
   KEGG R06570

5. donor:hydrogen-peroxide oxidoreductase, EC 1.11.1.21, 1.11.1.7
   5-Hydroxy-guaiacyl lignin <-> 5-hydroxy-coniferyl-alcohol  (intracellular)
   Genes: LOC9658035 [SELMODRAFT_101253] or LOC9646567 [SELMODRAFT_104905] or LOC9638369 [SELMODRAFT_106106] or LOC9656419 [SELMODRAFT_107369] or LOC9643889 [SELMODRAFT_119731] or LOC9649297 [SELMODRAFT_122015] or LOC9657120 [SELMODRAFT_125363] or LOC9656038 [SELMODRAFT_125631] or LOC9651836 [SELMODRAFT_126670] or LOC9632413 [SELMODRAFT_133931] or LOC9644477 [SELMODRAFT_134234] or LOC9651356 [SELMODRAFT_134739] or LOC9640972 [SELMODRAFT_137067] or LOC9636956 [SELMODRAFT_148807] or LOC9641996 [SELMODRAFT_164163] or LOC9660221 [SELMODRAFT_167284] or LOC9653897 [SELMODRAFT_177154] or SELMODRAFT_181036 or LOC9649229 [SELMODRAFT_182303] or LOC9632409 [SELMODRAFT_186230] or LOC9653996 [SELMODRAFT_228898] or LOC9633276 [SELMODRAFT_229828] or LOC9661363 [SELMODRAFT_230146] or LOC9659677 [SELMODRAFT_230472] or LOC9645588 [SELMODRAFT_231472] or SELMODRAFT_232491 or LOC9648821 [SELMODRAFT_232728] or LOC9634134 [SELMODRAFT_233332] or LOC9644039 [SELMODRAFT_234501] or LOC9657121 [SELMODRAFT_235209] or LOC9652138 [SELMODRAFT_236655] or LOC9632899 [SELMODRAFT_24753] or LOC9655190 [SELMODRAFT_266691] or LOC9634650 [SELMODRAFT_407109] or LOC9648820 [SELMODRAFT_416327] or LOC9635209 [SELMODRAFT_421525] or LOC9634981 [SELMODRAFT_439793] or LOC9648075 [SELMODRAFT_444510] or LOC9657258 [SELMODRAFT_77725] or SELMODRAFT_95196 or LOC9651030 [SELMODRAFT_97331]
   KEGG R07443

6. trans-cinnamate,NADPH:oxygen oxidoreductase (4-hydroxylating), EC 1.14.13.11
   H2O + NADP(+) + trans-4-coumarate <-> H(+) + dioxygen + (2E)-3-phenylprop-2-enoate + NADPH  (intracellular)
   Genes: LOC9638359 [SELMODRAFT_450569] or LOC9655932 [SELMODRAFT_450570]
   KEGG R02253

7. L-phenylalanine ammonia-lyase (trans-cinnamate-forming), EC 4.3.1.24, 4.3.1.25, 4.3.1.5
   NH4(+) + (2E)-3-phenylprop-2-enoate <-> L-phenylalanine  (intracellular)
   Genes: LOC9634549 [SELMODRAFT_450481]
   KEGG R00697

8. trans-Cinnamate:CoA ligase (AMP-forming), EC 6.2.1.-, 6.2.1.12
   diphosphate(3-) + AMP + (E)-cinnamoyl-CoA(4-) <-> CoA + ATP + (2E)-3-phenylprop-2-enoate  (intracellular)
   Genes: LOC9634591 [SELMODRAFT_115483] or LOC9653985 [SELMODRAFT_116986] or LOC9640371 [SELMODRAFT_446445] or LOC9646311 [SELMODRAFT_450526] or LOC9649703 [SELMODRAFT_450546]
   KEGG R02255

9. trans-cinnamate,NADPH:oxygen oxidoreductase (4-hydroxylating), EC 1.14.13.11
   H2O + 4-coumaroyl-CoA + NADP(+) <-> H(+) + dioxygen + NADPH + (E)-cinnamoyl-CoA(4-)  (intracellular)
   Genes: LOC9638359 [SELMODRAFT_450569] or LOC9655932 [SELMODRAFT_450570]
   KEGG R08815

10. cinnamaldehyde:NADP+ oxidoreductase (CoA-cinnamoylating), EC 1.2.1.44
   H(+) + NADPH + (E)-cinnamoyl-CoA(4-) <-> CoA + cinnamaldehyde + NADP(+)  (intracellular)
   Genes: LOC9628764 [SELMODRAFT_450549] or LOC9662292 [SELMODRAFT_450552]
   KEGG R02506

11. 4-Hydroxycinnamyl aldehyde:NADP+ oxidoreductase (CoA-hydroxycinnamoylating), EC 1.2.1.44
   H(+) + 4-coumaroyl-CoA + NADPH <-> CoA + coumaraldehyde + NADP(+)  (intracellular)
   Genes: LOC9628764 [SELMODRAFT_450549] or LOC9662292 [SELMODRAFT_450552]
   KEGG R01615

12. 4-coumaryl alcohol:NADP+ oxidoreductase, EC 1.1.1.195
   H(+) + coumaraldehyde + NADPH <-> 4-hydroxycinnamyl alcohol + NADP(+)  (intracellular)
   Genes: LOC9659600 [SELMODRAFT_450958]
   KEGG R07437

13. Donor:hydrogen-peroxide oxidoreductase, EC 1.11.1.21, 1.11.1.7
   4-hydroxycinnamyl alcohol <-> p-hydroxyphenyl lignin  (intracellular)
   Genes: LOC9658035 [SELMODRAFT_101253] or LOC9646567 [SELMODRAFT_104905] or LOC9638369 [SELMODRAFT_106106] or LOC9656419 [SELMODRAFT_107369] or LOC9643889 [SELMODRAFT_119731] or LOC9649297 [SELMODRAFT_122015] or LOC9657120 [SELMODRAFT_125363] or LOC9656038 [SELMODRAFT_125631] or LOC9651836 [SELMODRAFT_126670] or LOC9632413 [SELMODRAFT_133931] or LOC9644477 [SELMODRAFT_134234] or LOC9651356 [SELMODRAFT_134739] or LOC9640972 [SELMODRAFT_137067] or LOC9636956 [SELMODRAFT_148807] or LOC9641996 [SELMODRAFT_164163] or LOC9660221 [SELMODRAFT_167284] or LOC9653897 [SELMODRAFT_177154] or SELMODRAFT_181036 or LOC9649229 [SELMODRAFT_182303] or LOC9632409 [SELMODRAFT_186230] or LOC9653996 [SELMODRAFT_228898] or LOC9633276 [SELMODRAFT_229828] or LOC9661363 [SELMODRAFT_230146] or LOC9659677 [SELMODRAFT_230472] or LOC9645588 [SELMODRAFT_231472] or SELMODRAFT_232491 or LOC9648821 [SELMODRAFT_232728] or LOC9634134 [SELMODRAFT_233332] or LOC9644039 [SELMODRAFT_234501] or LOC9657121 [SELMODRAFT_235209] or LOC9652138 [SELMODRAFT_236655] or LOC9632899 [SELMODRAFT_24753] or LOC9655190 [SELMODRAFT_266691] or LOC9634650 [SELMODRAFT_407109] or LOC9648820 [SELMODRAFT_416327] or LOC9635209 [SELMODRAFT_421525] or LOC9634981 [SELMODRAFT_439793] or LOC9648075 [SELMODRAFT_444510] or LOC9657258 [SELMODRAFT_77725] or SELMODRAFT_95196 or LOC9651030 [SELMODRAFT_97331]
   KEGG R04007

14. Coniferyl aldehyde:NADP+ oxidoreductase (CoA-feruloylating), EC 1.2.1.44
   H(+) + feruloyl-CoA + NADPH <-> CoA + NADP(+) + coniferyl aldehyde  (intracellular)
   Genes: LOC9628764 [SELMODRAFT_450549] or LOC9662292 [SELMODRAFT_450552]
   KEGG R02193

15. coniferyl alcohol:NADP+ oxidoreductase, EC 1.1.1.194, 1.1.1.195
   H(+) + NADPH + coniferyl aldehyde <-> NADP(+) + coniferol  (intracellular)
   Genes: LOC9659600 [SELMODRAFT_450958]
   KEGG R02593

16. Donor:hydrogen-peroxide oxidoreductase, EC 1.11.1.21, 1.11.1.7
   coniferol <-> guaiacyl lignin  (intracellular)
   Genes: LOC9658035 [SELMODRAFT_101253] or LOC9646567 [SELMODRAFT_104905] or LOC9638369 [SELMODRAFT_106106] or LOC9656419 [SELMODRAFT_107369] or LOC9643889 [SELMODRAFT_119731] or LOC9649297 [SELMODRAFT_122015] or LOC9657120 [SELMODRAFT_125363] or LOC9656038 [SELMODRAFT_125631] or LOC9651836 [SELMODRAFT_126670] or LOC9632413 [SELMODRAFT_133931] or LOC9644477 [SELMODRAFT_134234] or LOC9651356 [SELMODRAFT_134739] or LOC9640972 [SELMODRAFT_137067] or LOC9636956 [SELMODRAFT_148807] or LOC9641996 [SELMODRAFT_164163] or LOC9660221 [SELMODRAFT_167284] or LOC9653897 [SELMODRAFT_177154] or SELMODRAFT_181036 or LOC9649229 [SELMODRAFT_182303] or LOC9632409 [SELMODRAFT_186230] or LOC9653996 [SELMODRAFT_228898] or LOC9633276 [SELMODRAFT_229828] or LOC9661363 [SELMODRAFT_230146] or LOC9659677 [SELMODRAFT_230472] or LOC9645588 [SELMODRAFT_231472] or SELMODRAFT_232491 or LOC9648821 [SELMODRAFT_232728] or LOC9634134 [SELMODRAFT_233332] or LOC9644039 [SELMODRAFT_234501] or LOC9657121 [SELMODRAFT_235209] or LOC9652138 [SELMODRAFT_236655] or LOC9632899 [SELMODRAFT_24753] or LOC9655190 [SELMODRAFT_266691] or LOC9634650 [SELMODRAFT_407109] or LOC9648820 [SELMODRAFT_416327] or LOC9635209 [SELMODRAFT_421525] or LOC9634981 [SELMODRAFT_439793] or LOC9648075 [SELMODRAFT_444510] or LOC9657258 [SELMODRAFT_77725] or SELMODRAFT_95196 or LOC9651030 [SELMODRAFT_97331]
   KEGG R02596

17. sinapoyl aldehyde:NADP+ oxidoreductase (CoA-sinapoylating), EC 1.2.1.44
   H(+) + NADPH + sinapoyl-CoA(4-) <-> CoA + sinapoyl aldehyde + NADP(+)  (intracellular)
   Genes: LOC9628764 [SELMODRAFT_450549] or LOC9662292 [SELMODRAFT_450552]
   KEGG R02220

18. Sinapyl alcohol:NADP+ oxidoreductase, EC 1.1.1.195
   H(+) + sinapoyl aldehyde + NADPH <-> sinapyl alcohol + NADP(+)  (intracellular)
   Genes: LOC9659600 [SELMODRAFT_450958]
   KEGG R03918

19. Donor:hydrogen-peroxide oxidoreductase, EC 1.11.1.21, 1.11.1.7
   sinapyl alcohol <-> syringal lignin  (intracellular)
   Genes: LOC9658035 [SELMODRAFT_101253] or LOC9646567 [SELMODRAFT_104905] or LOC9638369 [SELMODRAFT_106106] or LOC9656419 [SELMODRAFT_107369] or LOC9643889 [SELMODRAFT_119731] or LOC9649297 [SELMODRAFT_122015] or LOC9657120 [SELMODRAFT_125363] or LOC9656038 [SELMODRAFT_125631] or LOC9651836 [SELMODRAFT_126670] or LOC9632413 [SELMODRAFT_133931] or LOC9644477 [SELMODRAFT_134234] or LOC9651356 [SELMODRAFT_134739] or LOC9640972 [SELMODRAFT_137067] or LOC9636956 [SELMODRAFT_148807] or LOC9641996 [SELMODRAFT_164163] or LOC9660221 [SELMODRAFT_167284] or LOC9653897 [SELMODRAFT_177154] or SELMODRAFT_181036 or LOC9649229 [SELMODRAFT_182303] or LOC9632409 [SELMODRAFT_186230] or LOC9653996 [SELMODRAFT_228898] or LOC9633276 [SELMODRAFT_229828] or LOC9661363 [SELMODRAFT_230146] or LOC9659677 [SELMODRAFT_230472] or LOC9645588 [SELMODRAFT_231472] or SELMODRAFT_232491 or LOC9648821 [SELMODRAFT_232728] or LOC9634134 [SELMODRAFT_233332] or LOC9644039 [SELMODRAFT_234501] or LOC9657121 [SELMODRAFT_235209] or LOC9652138 [SELMODRAFT_236655] or LOC9632899 [SELMODRAFT_24753] or LOC9655190 [SELMODRAFT_266691] or LOC9634650 [SELMODRAFT_407109] or LOC9648820 [SELMODRAFT_416327] or LOC9635209 [SELMODRAFT_421525] or LOC9634981 [SELMODRAFT_439793] or LOC9648075 [SELMODRAFT_444510] or LOC9657258 [SELMODRAFT_77725] or SELMODRAFT_95196 or LOC9651030 [SELMODRAFT_97331]
   KEGG R03919

20. cinnamyl-alcohol:NADP+ oxidoreductase, EC 1.1.1.195
   H(+) + Caffeic aldehyde + NADPH <-> NADP(+) + Caffeyl alcohol  (intracellular)
   Genes: LOC9659600 [SELMODRAFT_450958]
   KEGG R06571

21. Caffeic aldehyde:NADP+ oxidoreductase (CoA-caffeoylating), EC 1.2.1.44
   H(+) + caffeoyl-CoA + NADPH <-> CoA + Caffeic aldehyde + NADP(+)  (intracellular)
   Genes: LOC9628764 [SELMODRAFT_450549] or LOC9662292 [SELMODRAFT_450552]
   KEGG R01941

22. 4-coumarate:CoA ligase (AMP-forming), EC 6.2.1.12
   diphosphate(3-) + AMP + 5-hydroxy-feruloyl-CoA <-> CoA + ATP + 5-hydroxyferulate  (intracellular)
   Genes: LOC9634591 [SELMODRAFT_115483] or LOC9653985 [SELMODRAFT_116986] or LOC9640371 [SELMODRAFT_446445] or LOC9646311 [SELMODRAFT_450526] or LOC9649703 [SELMODRAFT_450546]
   KEGG R06583

23. Caffeoyl-CoA:quinate O-(3,4-dihydroxycinnamoyl)transferase, EC 2.3.1.133, 2.3.1.99, 3.1.2.-
   CoA + chlorogenate <-> caffeoyl-CoA + (-)-quinate  (intracellular)
   Genes: LOC9639648 [SELMODRAFT_450171] or LOC9659834 [SELMODRAFT_450172]
   KEGG R01945

24. 5-O-caffeoylshikimic acid:shikimate hydroxycinnamoyltransferase, EC 2.3.1.133, 3.1.2.-
   CoA + caffeoylshikimate <-> caffeoyl-CoA + shikimate  (intracellular)
   Genes: LOC9639648 [SELMODRAFT_450171] or LOC9659834 [SELMODRAFT_450172]
   KEGG R07433

25. Caffeate:CoA ligase (AMP-forming), EC 6.2.1.12
   diphosphate(3-) + AMP + caffeoyl-CoA <-> CoA + ATP + trans-caffeate  (intracellular)
   Genes: LOC9634591 [SELMODRAFT_115483] or LOC9653985 [SELMODRAFT_116986] or LOC9640371 [SELMODRAFT_446445] or LOC9646311 [SELMODRAFT_450526] or LOC9649703 [SELMODRAFT_450546]
   KEGG R01943

26. 4-Coumaroyl-CoA:shikimate O-(hydroxycinnamoyl)transferase, EC 2.3.1.133
   CoA + 4-coumaroylshikimate <-> 4-coumaroyl-CoA + shikimate  (intracellular)
   Genes: LOC9639648 [SELMODRAFT_450171] or LOC9659834 [SELMODRAFT_450172]
   KEGG R02416

27. 4-Coumarate:CoA ligase (AMP-forming), EC 6.2.1.12
   diphosphate(3-) + AMP + 4-coumaroyl-CoA <-> CoA + ATP + trans-4-coumarate  (intracellular)
   Genes: LOC9634591 [SELMODRAFT_115483] or LOC9653985 [SELMODRAFT_116986] or LOC9640371 [SELMODRAFT_446445] or LOC9646311 [SELMODRAFT_450526] or LOC9649703 [SELMODRAFT_450546]
   KEGG R01616

28. p-coumaroyl-CoA:quinate hydroxycinnamoyltransferase, EC 2.3.1.133
   CoA + trans-5-O-(4-coumaroyl)-D-quinate <-> 4-coumaroyl-CoA + (-)-quinate  (intracellular)
   Genes: LOC9639648 [SELMODRAFT_450171] or LOC9659834 [SELMODRAFT_450172]
   KEGG R07432

29. beta-D-Glucosyl-2-coumarinate glucohydrolase, EC 3.2.1.21
   H2O + cis-beta-D-glucosyl-2-hydroxycinnamate <-> cis-2-coumarate + D-glucopyranose  (intracellular)
   Genes: LOC9656732 [SELMODRAFT_125622] or LOC9648384 [SELMODRAFT_138399] or LOC9635534 [SELMODRAFT_153534] or LOC9649910 [SELMODRAFT_157260] or LOC9635767 [SELMODRAFT_169039] or LOC9636852 [SELMODRAFT_183841] or LOC9635766 [SELMODRAFT_267120] or LOC9649593 [SELMODRAFT_268319] or LOC9656239 [SELMODRAFT_74114] or LOC9662977 [SELMODRAFT_75234]
   KEGG R04998

30. Sinapate:CoA ligase (AMP-forming), EC 6.2.1.12
   sinapate + CoA + ATP <-> diphosphate(3-) + AMP + sinapoyl-CoA(4-)  (intracellular)
   Genes: LOC9634591 [SELMODRAFT_115483] or LOC9653985 [SELMODRAFT_116986] or LOC9640371 [SELMODRAFT_446445] or LOC9646311 [SELMODRAFT_450526] or LOC9649703 [SELMODRAFT_450546]
   KEGG R02221

31. Ferulate:CoA ligase (AMP-forming), EC 6.2.1.12, 6.2.1.34
   diphosphate(3-) + AMP + feruloyl-CoA <-> CoA + ATP + ferulate  (intracellular)
   Genes: LOC9634591 [SELMODRAFT_115483] or LOC9653985 [SELMODRAFT_116986] or LOC9640371 [SELMODRAFT_446445] or LOC9646311 [SELMODRAFT_450526] or LOC9649703 [SELMODRAFT_450546]
   KEGG R02194

Genes: LOC9634591, LOC9653985, LOC9640371, LOC9646311, LOC9649703, LOC9634549, LOC9638359, LOC9655932, LOC9657124, LOC9655281, LOC9656732, LOC9648384, LOC9635534, LOC9649910, LOC9635767, LOC9636852, LOC9635766, LOC9649593, LOC9656239, LOC9662977, LOC9628764, LOC9662292, LOC9639648, LOC9659834, LOC9658035, LOC9646567, LOC9638369, LOC9656419, LOC9643889, LOC9649297, LOC9657120, LOC9656038, LOC9651836, LOC9632413, LOC9644477, LOC9651356, LOC9640972, LOC9636956, LOC9641996, LOC9660221, LOC9653897, SELMODRAFT_181036, LOC9649229, LOC9632409, LOC9653996, LOC9633276, LOC9661363, LOC9659677, LOC9645588, SELMODRAFT_232491, LOC9648821, LOC9634134, LOC9644039, LOC9657121, LOC9652138, LOC9632899, LOC9655190, LOC9634650, LOC9648820, LOC9635209, LOC9634981, LOC9648075, LOC9657258, SELMODRAFT_95196, LOC9651030, LOC9659600